Organism: Myxococcus llanfairpwllgwyngyllgogerychwyrndrobwllllantysiliogogogochensis. Proteins placed by automatic annotation (unreviewed entries).

Sub-pathway: CDP-diacylglycerol from sn-glycerol 3-phosphate
Step 1 of 3: glycerol-3-phosphate 1-O-acyltransferase (EC 2.3.1.15). Genes: FJV41_19300 (A0A540WZ63)
  sn-glycerol 3-phosphate + an acyl-CoA = a 1-acyl-sn-glycero-3-phosphate + CoA [RHEA:15325]
Step 2 of 3: 1-acylglycerol-3-phosphate O-acyltransferase (EC 2.3.1.51). Genes: FJV41_27280 (A0A540WUT2), FJV41_25525 (A0A540WVU1), FJV41_19515 (A0A540WZ94)
  a 1-acyl-sn-glycero-3-phosphate + an acyl-CoA = a 1,2-diacyl-sn-glycero-3-phosphate + CoA [RHEA:19709]
Step 3 of 3: phosphatidate cytidylyltransferase (EC 2.7.7.41). Genes: FJV41_24115 (A0A540WWP3)
  a 1,2-diacyl-sn-glycero-3-phosphate + CTP + H(+) = a CDP-1,2-diacyl-sn-glycerol + diphosphate [RHEA:16229]

Pathway: CDP-diacylglycerol biosynthesis (phospholipid metabolism) in Myxococcus llanfairpwllgwyngyllgogerychwyrndrobwllllantysiliogogogochensis.
